Organism: Homo sapiens
Evidence: text mining, prediction, high-throughput screens or automatic expansion of pathway diagrams; not curated as such by hand

Text-mined or predicted regulation:
- Transcription factors without a cited paper, each regulates transcription of [this gene product]: CEBPA, E2F4, ESR1, FOXA1, FOXP1, GATA2, GATA3, MITF, PRDM14, RUNX1, SOX2, STAT1, TAL1, TFAP2C, ZNF263 [PAZAR, DoRothEA confidence D]; CTCF, EGR1 [HOCOMOCO, PAZAR, DoRothEA confidence C]; KLF3, TERF1, ZNF197 [ReMap, DoRothEA confidence D]

Target: UBE2E2
Identifier: Q96LR5
Protein name: Ubiquitin-conjugating enzyme E2 E2